Organism: Dictyostelium discoideum

Inferred computationally, by protein orthology, from the curated human pathway; names of forms and residue numbers follow that pathway's proteins.

Steps (the source gives no order):

(1) Proteasome mediated degradation of Cyclin D1
Reaction: multi-ubiquitinated phospho-(T286) Cyclin D1 → 3 ubiquitin
Takes place in: cytosol
Catalysed by: 26S proteasome, endopeptidase activity
Where:
  multi-ubiquitinated phospho-(T286) Cyclin D1 = complex of 3 ubiquitin, Homologues of p-T286-CCND1
  ubiquitin = any of Homologues of RPS27A(1-76), Homologues of UBB(77-152), Homologues of UBB(153-228), ubqO(1-76)
  Homologues of RPS27A(1-76) = any of ubqD(1-76), ubqF(1-76), ubqG(1-76), ubqI(1-76), ubqH(1-76), ubqJ(1-76), ubqB(1-76)
  Homologues of UBB(77-152) = any of ubqD(77-152), ubqF(77-152), ubqG(77-152), ubqI(77-152), ubqH(77-152), ubqJ(77-152), ubqB(77-152)
  Homologues of UBB(153-228) = any of ubqD(153-228), ubqF(153-228), ubqG(153-228), ubqI(153-228), ubqH(153-228), ubqJ(153-228), ubqB(153-228)
  Homologues of p-T286-CCND1 = any of phospho-cycA, phospho-cycD
  phospho-cycA: with O-phospho-L-threonine at 286
  phospho-cycD: with O-phospho-L-threonine at 286
  26S proteasome = complex of 19S regulatory particle, 20S core particle
  19S regulatory particle = complex of 19S RP base, 19S RP lid
  19S RP base = complex of PSMC3:PSMC6, adrm1-2 (adrm1-1), PSMC2:PSMC1:PSMD2, PSMD1, PSMC4:PSMC5
  PSMC3:PSMC6 = complex of PSMC3, PSMC6
  PSMC2:PSMC1:PSMD2 = complex of PSMC2:PSMC1, PSMD2
  PSMC2:PSMC1 = complex of PSMC2, PSMC1
  PSMC4:PSMC5 = complex of PSMC4, PSMC5
  19S RP lid = complex of psmD8-2 (psmD8-1), 19S RP lid particle 2
  19S RP lid particle 2 = complex of 19S RP lid particle 3, 19S RP Lid Module 1
  19S RP lid particle 3 = complex of Ghost homologue of SEM1, PSMD3, PSMD6
  19S RP Lid Module 1 = complex of PSMD7:PSMD12:PSMD13:PSMD14, PSMD11
  PSMD7:PSMD12:PSMD13:PSMD14 = complex of PSMD7, PSMD12, PSMD14, PSMD13
  20S core particle = complex of 2 20S CP outer ring, 2 20S CP inner ring
  20S CP outer ring = complex of PSMA7, PSMA3, PSMA5, PSMA6, PSMA4, PSMA1, PSMA2
  20S CP inner ring = complex of Ghost homologue of PSMB1, PSMB2, PSMB5, PSMB3, psmB4-1, PSMB6, PSMB7
References, PMID: 15735756

(2) Relocalization of nuclearly localized phospho-(T286):cyclin D1:Cdk4 to cytoplasm
Reaction: phospho(T286)-Cyclin D1:Cdk4 [nucleoplasm] → phospho(T286)-Cyclin D1:Cdk4 [cytosol]
Where:
  phospho(T286)-Cyclin D1:Cdk4 = complex of CDK4 (cdk1), Homologues of p-T286-CCND1
References, PMID: 9372967

(3) Relocalization of nuclearly localized Cyclin D1 to the cytoplasm
Reaction: Homologues of p-T286-CCND1 [nucleoplasm] → Homologues of p-T286-CCND1 [cytosol]
References, PMID: 9372967

Members (41): adrm1-1, cdk1, cycA, cycD, psmA1, psmA2, psmA3, psmA4, psmA5, psmA6, psmA7, psmB2, psmB3, psmB4-1, psmB5, psmB6, psmB7, psmC1, psmC2, psmC3, psmC4, psmC5, psmC6, psmD1, psmD11, psmD12, psmD13, psmD14, psmD2, psmD3, psmD6, psmD7, psmD8-1, ubqB, ubqD, ubqF, ubqG, ubqH, ubqI, ubqJ, ubqO

These steps make up the pathway: Ubiquitin-dependent degradation of Cyclin D
Reactome R-DDI-75815; GO: proteasome-mediated ubiquitin-dependent protein catabolic process (GO:0043161)

Part of: S Phase

References, PMID: 9136925